Gut microbiome atlas model msp_1208: Pyrimidine metabolism
Organism: unclassified Lactobacillus (metagenomic species pangenome msp_1208)
37 reactions.
The model file names no subsystems; reactions are grouped by the subsystem or pathway that their identifiers have in BiGG, VMH, KEGG or MetaCyc, so a group may be only a fragment of its pathway.

- H2O + CMP => Phosphate + H+ + Cytidine in the cytosol. Cytidine-5'-monophosphate phosphohydrolase (EC 3.1.3.5, 3.1.3.5), no gene assigned.
- ATP + Cytidine => ADP + CMP in the cytosol. ATP:cytidine 5'-phosphotransferase (EC 2.7.1.48), no gene assigned.
- UTP + Cytidine => UDP + CMP in the cytosol. UTP:cytidine 5'-phosphotransferase (EC 2.7.1.48), no gene assigned.
- GTP + Cytidine => GDP + CMP in the cytosol. GTP:cytidine 5'-phosphotransferase (EC 2.7.1.48), no gene assigned.
- ITP + Cytidine => CMP + IDP in the cytosol. ITP:cytidine 5'-phosphotransferase (EC 2.7.1.48), no gene assigned.
- dGTP + Cytidine => CMP + dGDP in the cytosol. dGTP:cytidine 5'-phosphotransferase (EC 2.7.1.48), no gene assigned.
- dUTP + Cytidine => CMP + dUDP in the cytosol. dUTP:cytidine 5'-phosphotransferase (EC 2.7.1.48), no gene assigned.
- ATP + dUMP <=> ADP + dUDP in the cytosol. ATP:dTMP phosphotransferase (EC 2.7.4.4, 2.7.4.9), no gene assigned.
- ATP + CMP <=> ADP + CDP in the cytosol. ATP:CMP phosphotransferase (EC 2.7.4.14), no gene assigned.
- ATP + NH3 + UTP <=> ADP + Phosphate + CTP + 2 H+ in the cytosol. UTP:ammonia ligase(ADP-forming) (EC 6.3.4.2), no gene assigned.
- H2O + ATP + L-Glutamine + UTP => ADP + Phosphate + L-Glutamate + CTP + 2 H+ in the cytosol. UTP:ammonia ligase(ADP-forming) (EC 6.3.4.2), no gene assigned.
- H2O + 2 ATP + L-Glutamine + H2CO3 => 2 ADP + Phosphate + L-Glutamate + H+ + Carbamoylphosphate in the cytosol. Carbon-dioxide:L-glutamine amido-ligase (ADP-forming, (EC 6.3.5.5), no gene assigned.
- L-Aspartate + Carbamoylphosphate => Phosphate + 2 H+ + N-Carbamoyl-L-aspartate in the cytosol. Carbamoyl-phosphate:L-aspartate carbamoyltransferase (EC 2.1.3.2), no gene assigned.
- H2O + S-Dihydroorotate <=> H+ + N-Carbamoyl-L-aspartate in the cytosol. (S)-Dihydroorotate amidohydrolase (EC 3.5.2.3), no gene assigned.
- H2O + 2 H+ + 3-Ureidopropanoate => CO2 + NH3 + beta-Alanine in the cytosol. N-Carbamoyl-beta-alanine amidohydrolase (EC 3.5.1.6), no gene assigned.
- ATP + dTMP <=> ADP + dTDP in the cytosol. ATP:dTMP phosphotransferase (EC 2.7.4.12, 2.7.4.9), no gene assigned.
- H2O + 2 H+ + 3-Ureidoisobutyrate => CO2 + NH3 + 3-Aminoisobutanoate in the cytosol. 3-Ureidoisobutyrate amidohydrolase (EC 3.5.1.6), no gene assigned.
- UTP + trdrd => H2O + dUTP + trdox in the cytosol. Ribonucleotide reductase: UTP (EC 1.17.4.2), no gene assigned.
- H2O + dUTP => PPi + dUMP in the cytosol. dUTP nucleotidohydrolase (EC 3.6.1.19, 3.6.1.23), no gene assigned.
- H2O + dUMP => Phosphate + H+ + Deoxyuridine in the cytosol. 5'-nucleotidase (dUMP) (EC 3.1.3.5, 3.1.3.5), no gene assigned.
- ATP + Deoxyuridine => ADP + dUMP in the cytosol. ATP:deoxyuridine 5'-phosphotransferase (EC 2.7.1.21), no gene assigned.
- Phosphate + H+ + Deoxyuridine <=> Uracil + deoxyribose-1-phosphate in the cytosol. deoxyuridine:orthophosphate 2-deoxy-D-ribosyltransferase (EC 2.4.2.1, 2.4.2.4, 2.4.2.23, 2.4.2.2), no gene assigned.
- Uracil + PRPP => PPi + UMP in the cytosol. UMP:pyrophosphate phosphoribosyltransferase (EC 2.4.2.9), no gene assigned.
- ATP + UMP <=> ADP + UDP in the cytosol. ATP:nucleoside-phosphate phosphotransferase (EC 2.7.4.4, 2.7.4.14, 2.7.4.22, 2.7.4.-), no gene assigned.
- H2O + UMP => Phosphate + H+ + Uridine in the cytosol. Uridine 5'-monophosphate phosphohydrolase (EC 3.1.3.5, 3.1.3.5), no gene assigned.
- ATP + Uridine => ADP + UMP in the cytosol. ATP:uridine 5'-phosphotransferase (EC 2.7.1.48), no gene assigned.
- H+ + Orotidylic acid <=> CO2 + UMP in the cytosol. Orotidine-5'-phosphate carboxy-lyase (EC 4.1.1.23), no gene assigned.
- UTP + Uridine => UDP + UMP in the cytosol. UTP:uridine 5'-phosphotransferase (EC 2.7.1.48), no gene assigned.
- GTP + Uridine => GDP + UMP in the cytosol. GTP:uridine 5'-phosphotransferase (EC 2.7.1.48), no gene assigned.
- ITP + Uridine => IDP + UMP in the cytosol. ITP:uridine 5'-phosphotransferase (EC 2.7.1.48), no gene assigned.
- dGTP + Uridine => UMP + dGDP in the cytosol. dGTP:uridine 5'-phosphotransferase (EC 2.7.1.48), no gene assigned.
- Uridine + dUTP => UMP + dUDP in the cytosol. dUTP:uridine 5'-phosphotransferase (EC 2.7.1.48), no gene assigned.
- NADP + trdrd => NADPH + H+ + trdox in the cytosol. TRDR (EC 1.6.4.5, 1.8.1.9), no gene assigned.
- UDP + trdrd => H2O + dUDP + trdox in the cytosol. 2'-Deoxyuridine 5'-diphosphate:oxidized-thioredoxin (EC 1.17.4.1), no gene assigned.
- O2 + S-Dihydroorotate => H2O2 + Orotate in the cytosol. (S)-Dihydroorotate:oxygen oxidoreductase (EC 1.3.3.1, 1.3.99.11), no gene assigned.
- NADH + H+ + Orotate => NAD + S-Dihydroorotate in the cytosol. (S)-Dihydroorotate:(acceptor) oxidoreductase (EC 1.3.1.14, 1.3.99.11, 1.3.3.2), no gene assigned.
- PRPP + Orotate => PPi + Orotidylic acid in the cytosol. Orotidine-5'-phosphate:pyrophosphate phosphoribosyltransferase (EC 2.4.2.10), no gene assigned.